Protein biosynthesis > translation initiation > Pre-Initiation Complex (PIC) module > eIF2 Met-tRNA binding factor activity > eIF2B GDP recycling complex > component eIF2B-epsilon
Cucumis sativus, MapMan bin assignment (MapMan store resource 536)

Identifier: 17.3.1.2.4.5
Parent bin: Protein biosynthesis > translation initiation > Pre-Initiation Complex (PIC) module > eIF2 Met-tRNA binding factor activity > eIF2B GDP recycling complex

Genes assigned to this bin (1):
- csav3_2g004470
